One subsystem of 10090 (GEMsforTrophicLevels), a genome-scale metabolic model of Mus musculus: 1648 reactions (part 1 of 2).

reaction | equation | compartment | EC | gene rule | PMID
Transport of Myo-Inositol 1-Phosphate, Proton Symport | H+ [extracellular] + inositol-1-phosphate [extracellular] <=> H+ [cytosol] + inositol-1-phosphate [cytosol] | several | - | - | 8145081
Boundary reactions, extracellular, both ways: benzo[a]pyrene; naphthalene; aflatoxin B1; trichloroethene; bromobenzene; 7,12-dimethylbenz[a]anthracene; 4-(n-nitrosomethylamino)-1-(3-pyridyl)-1-butanone; 1-nitronaphthalene; 1,1-dichloroethylene; 1,2-dibromoethane; TAG-extraction; chylomicron; SMCFA-blood-pool; propanoate; butyrate; valeric acid; hexanoic acid; heptylic acid; octanoic acid; nonanoic acid; decanoic acid; undecylic acid; NEFA blood pool in; glucose; linoleate; linolenate; phytanic acid; histidine; isoleucine; leucine; lysine; methionine; phenylalanine; threonine; tryptophan; valine; H2O; O2; VLDL; HDL; LDL; chylomicron remnant; VLDL remnant; HDL remnant; LDL remnant; NEFA blood pool out; CO2; alanine; asparagine; glutamine; tyrosine; cysteine; arginine; glycine; proline; serine; aspartate; glutamate; Pi; NH3; sulfate; urate; Fe2+; Na+; HCO3-; H+; zinc; K+; Ca2+; choline; ethanolamine; glycerol; acetate; ornithine; sulfite; phospholipids extracellular pool; methylimidazoleacetic acid; 4-aminobutyrate; dopamine; noradrenaline; 5-hydroxy-L-tryptophan; adrenaline; Fe3+; D-aspartate; D-alanine; ethanol; 5-formyl-THF; PNP; lactose; H2S; 1-methylnicotinamide; thiamin-P; thiamin-PPP; heme; dihydroneopterin; biotin; biocytin; heparan sulfate proteoglycan; keratan sulfate I; keratan sulfate I, degradation product 1; keratan sulfate II (core 2-linked); keratan sulfate II (core 4-linked); chondroitin sulfate A (GalNAc4S-GlcA) proteoglycan; chondroitin sulfate B - dermatan sulfate (IdoA2S-GalNAc4S) proteoglycan; chondroitin sulfate C (GalNAc6S-GlcA) proteoglycan; chondroitin sulfate D (GlcNAc6S-GlcA2S) proteoglycan; chondroitin sulfate E (GalNAc4,6diS-GlcA) proteoglycan; hyaluronate; hyaluronan biosynthesis, precursor 1; de-Fuc form of PA6; PA6; n2m2nmasn; sialyl-Tn antigen; disialyl-T antigen; estradiol-17beta 3-glucuronide; LPL; sarcosine; acetoacetate; pyruvate; (R)-3-hydroxybutanoate; L-lactate; D-lactate; mannose; xylitol; fructose; galactose; ADP-ribose; nicotinate; riboflavin; pyridoxine; pantothenate; folate; retinol; iodide; nitrite; chloride; alpha-tocopherol; alpha-tocotrienol; gamma-tocopherol; gamma-tocotrienol; ITP; dITP; hemoglobin; ascorbate; thiamin; hydrogen-cyanide; homoserine; lepidimoide; leukotriene F4; malonate.
Boundary reactions, extracellular, both ways: oxalate; chitin-component; lipoic acid; glucosamine; selenate; 2-acetyl-1-alkyl-sn-glycero-3-phosphocholine; 1-organyl-2-lyso-sn-glycero-3-phosphocholine; citrulline; apoC-lys; D-xylose; glycophosphatidylinositol-(GPI)-anchored-protein-precursor; 10-formyl-THF; 10-formyl-THF-glu(5); 10-formyl-THF-glu(6); 10-formyl-THF-glu(7); fatty acid pool; 13-cis-retinoyl-glucuronide; 24R,25-dihyoxyvitamin D2; (24R)-24,25-dihydroxycalciol; 4-nitrocatechol; 25-hydroxyvitamin D2; calcidiol; 2-hydroxybutyrate; 2-methylcitrate; 3,4-dihydroxyphenylethyleneglycol; L-dopa; cGMP; L-3-amino-isobutanoate; D-3-amino-isobutanoate; 4-hydroxy-debrisoquine; 4-hydroxyphenylacetate; isocaproic-aldehyde; 4-hydroxy-tolbutamide; 4-nitrophenyl-sulfate; 4-pyridoxate; 5-alpha-dihydrotestosterone; 5alpha-dihydrotestosterone-glucuronide; 5alpha-dihydrotestosterone-sulfate; pentaglutamyl-folate(DHF); 5-hydroxy-omeprazole; 5-methyl-THF; pentaglutamyl-folate(THF); hexaglutamyl-folate(DHF); 6beta-hydroxytestosterone; hexaglutamyl-folate(THF); heptaglutamyl-folate(DHF); heptaglutamyl-folate(THF); L-arabitol; acetaldehyde; acetone; type III A glycolipid; type IIIAb; N-acetylglucosamine; acetylcholine; sialyl(1,3)-sialyl(2,6)-galactosylgloboside; sialyl(2,3)-sialyl(2,6)-galactosylgloboside; 3,8-LD1; disialylgalactosylgloboside; VI3NeuAc-nLc6Cer; adenine; adenosine; ADP; ADP-ribose-2-phosphate; etiocholan-3alpha-ol-17-one 3-glucuronide; 1-alkyl-2-lysoglycerol-3-phosphocholine; AKG; beta-alanine; aldosterone; AMP; androsterone; androsterone-glucuronide; antipyrine; alpha-pinene-oxide; (+)-alpha-pinene; 20alpha-hydroxy-4-pregnen-3-one; aquacob(III)alamin; L-arabinose; bilirubin-bisglucuronoside; bilirubin-monoglucuronoside; bilirubin; cAMP; beta-carotene; (-)-trans-carveol; calcitroic acid; cys-gly; cholate; glycocholate; taurocholate; glycochenodeoxycholate; taurochenodeoxycholate; cholesterol; citrate; CMP; CO; coumarin; creatine; cytosine; L-carnitine; cortisol; corticosterone; cytidine; deoxycytidine; deoxyadenosine; 5-deoxyadenosine; debrisoquin; deoxyguanosine; dehydroascorbic acid; dehydroepiandrosterone sulfate; dihydrofolate; digalactosylceramidesulfate; deoxyinosine; edaravone; 2,6-dimethylheptanoyl-carnitine; dopamine-3-O-sulfate; deoxyribose; deoxyuridine; aflatoxin B1-exo-8,9-epoxide; ebastine; hydroxylated-ebastine; estradiol-17beta; 16-glucuronide-estriol; estrone-glucuronide; estrone 3-sulfate; formate; III3Fuc-nLc6Cer; glycolipid; fucacgalfucgalacglcgalgluside heparan sulfate; IV3NeuAc,III3Fuc-nLc4Cer; IV3Neu5Ac,III4Fuc-Lc4Cer; fucfuc132galacglcgal14acglcgalgluside heparan sulfate; fucfucfucgalacglc13galacglcgal14acglcgalgluside heparan sulfate; fucfucfucgalacglcgal14acglcgalgluside heparan sulfate; lacto-N-fucopentaosyl-III-ceramide; fucgalfucgalacglcgalgluside heparan sulfate; fucosyl-galactosylgloboside; 6-deoxy-L-galactose; gal-glcnac-gal-globoside; galfuc12gal14acglcgalgluside heparan sulfate; galfucgalacglcgal14acglcgalgluside heparan sulfate; galgalfucfucgalacglcgalacglcgal14acglcgalgluside heparan sulfate; galgalgalthcrm heparan sulfate; globoside; GD1beta; (5-L-glutamyl)-L-amino acid; GD1c; GDP; betaine; glycerate; GMP; GP1c.
Boundary reactions, extracellular, both ways: GP1calpha; GQ1b; GQ1balpha; guanosine; GT1a; GSSG; GSH; GTP; guanine; H2O2; 4-hydroxy-17beta-estradiol; umbelliferone; 6-hydroxypaclitaxel; hypoxanthine; IDP; IMP; inositol; inosine; cystine; leukotriene A4; leukotriene B4; leukotriene C4; LTD4; leukotriene E4; limonene; maltose; maltotriose; methanol; L-metanephrine; 3-mercaptolactate-cysteine-disulfide; methylglyoxal; NAD+; NADP+; nicotinamide; nifedipine; hydroxy-nifedipine; NO; norepinephrine sulfate; O2-; 9-O-acetylated-GD3; 9-O-acetylated-GT3; hydroxide; omeprazole; (1R,2S)-naphthalene 1,2-oxide; [protein]-L-lysine; perillyl alcohol; phenylacetylglutamine; phylloquinone; progesterone; D-proline; prostaglandin D2; prostaglandin E1; prostaglandin E2; prostaglandin F2alpha; pyridoxamine; pyridoxal; ribitol; retinoate; retinoyl-glucuronide; ribose; D-serine; (S)-3-sulfolactate; sphingosylphosphorylcholine; sphinganine-1-phosphate; sphingosine-1-phosphate; serotonin; starch structure 1; starch structure 2; succinate; sucrose; D-tagatose; taurine; paclitaxel; thiocyanate; THF; thymine; thymidine; thyroxine; tolbutamide; trehalose; triiodothyronine; 3,5,3-triiodothyronine-4-sulfate; testosterone; testosterone glucuronide; testosterone sulfate; thiosulfate; thromboxane A2; tyramine-O-sulfate; UDP; UMP; uracil; urea; uridine; UTP; vitamin D2; vitamin D3; 12-hydroxydodecanoic acid; 14-hydroxytetradecanoic acid; 16-hydroxyhexadecanoic acid; 19-hydroxytestosterone; galactosylglycerol; maltodecaose; phenylacetylglycine; XTP; itaconate; estriol; etiocholanolone; D-ornithine; D-arginine; ADP-glucose; ADP-mannose; D-ribulose; creatinine; glucose-1,6-bisphosphate; hyodeoxycholate; glycodeoxycholate; L-iduronic acid; 4-nitrophenyl-phosphate; 5-L-gamma-glutamyl; agmatine; D-glucitol; G00022; G00032; G00086; N-acetyl-D-mannosamine; orotate; pyridoxal-phosphate; spermine dialdehyde; xanthurenate; homovanillate; G00040; G00079; G00082; G00083; V3(NeuAc)2-Gb5Cer; n5m2masn; coproporphyrin I; coproporphyrin III; gpi_sig; dgpi_prot heparan sulfate; dem2emgacpail_prot heparan sulfate; glcnac-alpha-1,4-core 2; 3-deoxy-D-glycero-D-galacto-2-nonulosonic acid; eumelanin; core 5; core 7; core 8; mem2emgacpail_prot heparan sulfate; 4-hydroxyretinoic acid; m3gacpail_prot heparan sulfate.
Boundary reactions, extracellular, both ways: spermine; dolichol; glycogen; albumin; 1-Acyl Phosphoglycerol; Fatty Acid 9-Cis-Retinol; adrenic acid; eicosanoate; arachidonate; ATP; Beta-Tocopherol; DPA; ceramide-1P pool; DHA; 1,2-diacylglycerol-LD-TAG pool; (4Z,7Z,10Z,13Z,16Z)-DPA; dihomo-gamma-linolenate; omega-3-arachidonic acid; elaidate; Ley Glycolipid; Leb Glycolipid; (S)-Glycerate; glycogenin G4G7; Glycogen, Structure 4 (Glycogenin-1,6-{2[1,4-Glc], [1,4-Glc]}); Glycogen, Structure 5 (Glycogenin-2[1,4-Glc]); palmitate; palmitolate; cerotic acid; histamine; margaric acid; lignocerate; (6Z,9Z)-octadecadienoic acid; gamma-linolenate; 2-lysolecithin pool; 1-acylglycerol-3P pool; nervonic acid; stearate; oleate; PC-LD pool; PE-LD pool; PG-CL pool; Phytanate; PS-LD pool; pentadecylic acid; retinyl-ester; 9-cis-retinol; 11-cis-retinol; stearidonic acid; TAG-VLDL pool; (6Z,9Z,12Z,15Z,18Z,21Z)-THA; (9Z,12Z,15Z,18Z,21Z)-TPA; (6Z,9Z,12Z,15Z,18Z)-TPA; (9Z,12Z,15Z,18Z)-TTA; EPA; myristic acid; cis-vaccenic acid; Cholesterol Ester; cholesterol-ester pool; cholest-5-ene-3beta,7alpha,24(S)-triol; cholest-5-ene-3beta,7alpha,25-triol; cholest-5-ene-3beta,7alpha,27-triol; 4-aminobutanal; 6-[(1S,2R)-1,2-dihydroxy-3-triphosphooxypropyl]-7,8-dihydropterin; CTP; dGMP; dGTP; glycerone; DHAP; dTMP; dTTP; FAD; formaldehyde; glucose-1-phosphate; isomaltose; 3-keto-beta-D-galactose; lactose-6-phosphate; 3-ketolactose; gamma-glutamyl-beta-cyanoalanine; uroporphyrinogen I; coproporphyrinogen I; gamma-glutamyl-3-aminopropiononitrile; GM2; GM1; PRPP; UDP-glucose; prostaglandin H2; prostaglandin I2; CDP; dTDP; L-3-cyanoalanine; antichymotrypsin; antitrypsin; apoA1; fibrinogen; haptoglobin; plasminogen; prothrombin; [apotransferin]; chitobiose; Chenodeoxycholate; taurolithocholate; glycolithocholate; tauroursodeoxycholate; glycoursodeoxycholate; sulfochenodeoxycholate; Gm4-Pool; glutathionyl-leukotriene C4; S-glutathionyl-2-4-dinitrobenzene; S-glutathionyl-ethacrynic acid; lithocholate; ursodeoxycholate; sulfoglycolithocholate; sulfotaurolithocholate; reverse triiodthyronine; prostaglandin A1; prostaglandin A2; prostaglandin B1; prostaglandin B2; prostaglandin C1; prostaglandin C2; prostaglandin D1; prostaglandin D3; prostaglandin E3; prostaglandin F1alpha; prostaglandin F2beta; prostaglandin G2; malonyl-CoA; eicosanoyl-CoA; CoA; 3-oxodocosanoyl-CoA; spermine monoaldehyde; spermidine monoaldehyde 2; spermidine dialdehyde; hypothiocyanite; spermidine monoaldehyde 1; maltopentaose; beta-casomorphin; beta-casomorphin (1-6); neocasomorphin; neocasomorphin (1-5); apelin-13; apelin-(1-12); maltoheptaose; maltononaose; Cyanosulfurous Acid Anion; Cyanate; 2,3-cyclic-UMP; 3-UMP; kinetensin; kinetensin 1-7.
Boundary reactions, extracellular, both ways: kinetensin 1-8; neuromedin N; neuromedin N(1-4); kinetensin 1-3; kinetensin 4-8; N-acetyl-seryl-aspartyl-lysyl-proline; N-acetyl-seryl-aspartate; lysyl-proline; hypochlorite; nitryl-chloride; gamma-CEHC-glucuronide; gamma-carboxyethyl-hydroxychroman; UDP-galactose; ceramide pool; D-galactosyl-N-acylsphingosine; alloxan; CDP-ethanolamine; 1,2-Diacyl-Sn-Glycerol (Didodecanoyl, N-C12:0); alpha-CEHC-glucuronide; 3-carboxy-alpha-chromanol; hepoxilin A3; 3-Hydroxy Butyryl Carnitine; 3-Hydroxydodecanoylcarnitine; 3-Hydroxydecanoylcarnitine; 3-Hydroxyhexadecenoylcarnitine; 3-Hydroxyhexadecanoylcarnitine; 3-Hydroxy-Isovaleryl Carnitine; 3-Hydroxyoctadecadienoylcarnitine; 3-Hydroxyoctadecanoyl Carnitine; 3-Hydroxy-Octadecenoyl Carnitine; 3-Hydroxy-Tetradecanoyl Carnitine; 3-Hydroxy Tetradecenoyl-7-Carnitine; 3-Hydroxy Trans7,10-Hexadecadienoyl Carnitine; 3-Hydroxy Trans5,8Tetradecadienoyl Carnitine; Decenoyl Carnitine; Decanoyl Carnitine; Sebacoyl Carnitine; Dodecanedioyl Carnitine; Hexadecanedioic Acid Mono-L-Carnitine Ester; Malonyl Carnitine; O-butanoylcarnitine; Succinyl Carnitine; Tiglyl Carnitine; Glutaryl Carnitine; Hexanoyl Carnitine; Adipoyl Carnitine; Octenoyl Carnitine; L-octanoylcarnitine; Suberyl Carnitine; Dodecenoyl Carnitine; Lauroyl Carnitine; Decadienoyl Carnitine; cis-erucic acid; behenic acid; Docosanedioicacid; Isovaleryl Carnitine; Tetradecadienoyl Carnitine; Tetradecenoyl Carnitine; trans-4-hydroxy-L-proline; cobamide-coenzyme; D-alanyl-D-alanine; Beta-Glucans; carnosine; 3alpha,12alpha-dihydroxy-5beta-cholanate; Beta Glucan-Glycocholate Complex; Beta Glucan-Taurocholic Acid Complex; Beta Glucan-Taurodeoxycholic Acid Complex; Glycyl-Glycine; Glycylsarcosine; Gums; Guar Gum-Deoxyxholic Acid Complex; Guar Gum-Glycocholate Complex; Guar Gum-Taurocholic Acid Complex; Leucyl-Glycine; Leucylleucine; Pectin; Pectin-Deoxycholic Acid Complex; Pectin-Glycocholate Complex; Pectin-Taurocholic Acid Complex; Psyllium; Psillium-Glycocholic Acid Complex; Psyllium-Taurocholic Acid Complex; Psyllium-Taurodeoxycholic Acid Complex; S-Sulfo-L-Cysteine; taurodeoxycholate; cysteamine; dephospho-CoA; FMN; hypotaurine; phosphopantetheine; pantetheine; ubiquinone; ubiquinol; 4-hydroxyphenylpyruvate; 3-methyl-2-oxobutyrate; 2-oxo-3-methylvalerate; 4-methyl-2-oxopentanoate; 5-methylthioadenosine; 5-oxoproline; SAH; AICAR; anthranilate; N-carbamoyl-L-aspartate; 2-phospho-D-glycerate; 5-hydroxyindoleacetate; 3-ureidopropionate; phosphocholine; L-cystathionine; dCMP; dimethylglycine; ethanolamine-phosphate; sn-glycerol-3-PC; glyceraldehyde; guanidinoacetate; homocysteine; isocitrate; 4-hydroxy-2-quinolinecarboxylic acid; L-2-aminoadipate; kynurenine; PEP; quinolinate; xanthosine-5-phosphate; xanthosine; 3-phospho-D-glycerate; 3-hydroxyanthranilate; UDP-glucuronate; 3-hydroxy-L-kynurenine; nicotinate ribonucleotide; orotidine-5-phosphate; sn-glycerol-3-phosphate; argininosuccinate; O-acetylcarnitine; O-propanoylcarnitine; (6Z,9Z)-octadecadienoylcarnitine; octadecenoylcarnitine(5); stearoylcarnitine; L-palmitoylcarnitine; palmitoleoyl-carnitine; 3-Methyl-Thio-Propionate; 8,9-EET; 12(S)-HPETE; 15(S)-HPETE; 15-Keto-Prostaglandin F2A; 21-hydroxypregnenolone; 2-oxoadipate; 4-hydroxyphenyllactate; 3-hydroxyisobutyrate; hydracrylate; 3-(3-Hydroxy-Phenyl)Propionate Hydroxy Derivative Glucuronide; 3-Methylhistidine.
Boundary reactions, extracellular, both ways: 3-ureidoisobutyrate; 4-acetamidobutanoate; gamma-butyrobetaine; dihydrothymine; 5,6-Dihydrouracil; 5(S)-HPETE; provitamin D3; Acetyl-Glycine; Acetyl-L-Lysine; N-acetylornithine; Acetyl-Threonine; Adipic Acid; 2-Hydroxyadipic Acid; SAM; 19-Hydroxyandrost-4-Ene-3,17-Dione; O-Arachidonoyl Ethanolamine; biliverdin; (S)-2-aminobutanoate; N-acetylmethionine; 13(S)-HPODE; 5(S)-HETE; prostaglandin J2; lipoxin A4; lipoxin B4; anandamide; 5,6-EET; 11,12-EET; 14,15-EET; 9(10)-EpOME; 12(13)-EpOME; 6-oxo-prostaglandin F1alpha; 5beta-cholestane-3alpha,7alpha,12alpha,24s,25-pentol; 8-Dehydrocholesterol; N-acetyl-L-alanine; N-acetyl-L-asparagine; beta-hydroxy-beta-methylbutyrate; 3-O-methyldopa; 6-trans-LTB4; 15(S)-HETrE; 15-deoxy-PGD2; androsterone sulfate; 5,12,20-TriHETE; 15(S)-HEPE; leukotriene B5; 14,15-DiHETE; cortisone; C12:0-Ethanolamide, Didecanoyl Ethanolamide; Dihomo-Gamma-Linolenoyl Ethanolamide; Docosahexaenoyl Ethanolamide; Docosatetraenoyl Ethanolamide (22:4, Delta 7, 10, 13, 16); Dodecanedioic Acid; (9E)-octadecenoylcarnitine; N-formimino-L-glutamate; methylmalonate; Heptadecanoyl Thanolamide (C17:0); Hexadecenoyl Ethanolamide, C16:1-Ethanolamide (Delta 9); Hexadecanediocacid; homogentisate; homocarnosine; Homocitrulline; hexanoyl-CoA; 20-COOH-LTB4; 20-OH-LTB4; Linoleoyl Ethanolamide; linoleic-carnitine; L-pipecolate; 1-Arachidonoyl Glycerol; 1-Linoleoylglycerol; 1-Oleoylglycerol; 1-Palmitoylglycerol; 1-Stearoylglycerol; (R)-mevalonate; inositol-1-phosphate; N-acetyl-L-aspartate; N-(omega)-hydroxyarginine; Oleoyl Ethanolamide; 1-Arachidonoylglycerophosphoinositol; 1-Palmitoylglycerophosphoinositol; 1-Stearoylglycerophosphoinositol; 2-Linoleoylglycerophosphocholine; 2-Oleoylglycerophosphocholine; 2-Palmitoylglycerophosphocholine; 2-Stearoylglycerophosphocholine; 1-Arachidonoyl-Glycero-3-Phosphocholine; 1-Docosahexaenoylglycerophosphocholine; 1-Eicosadienoylglycerophosphocholine (Delta 11,14); 1-Eicosatrienoylglycerophosphocholine (Delta 11, 14, 17); 1-Heptadecanoylglycerophosphocholine; 1-Linoleoylglycerophosphocholine (Delta 9,12); 1-Myristoylglycerophosphocholine; 1-Pentadecanoylglycerophosphocholine, Sn1-Lpc (15:0); 1-Octadeca-Trienoylglycerophosphocholine, Sn1-Lpc (18:3, Delta 9, 12, 15); 1-Octadeca-Trienoylglycerophosphocholine, Sn1-Lpc (18:3, Delta 6, 9, 12); 1-Nonadecanoylglycerophosphocholine, Sn1-Lpc (19:0); 1-Eicosenoylglycerophosphocholine (Delta 11) ,Sn1-Lpc (20:1); 1-Dihomo-Linolenoylglycerophosphocholine (20:3, Delta 8, 11, 14), Lysopc A C20:3; 1-Eicosatetraenoylglycerophosphocholine (Delta 8, 11, 14, 17), Sn1-Lpc (20:4); 1-Eicosapentenoylglycerophosphocholine (Delta 5, 8, 11, 14, 17), Sn1-Lpc (20:5); 1-Docosatetraenoylglycerophosphocholine (Delta 7, 10, 13, 16), Sn1-Lpc (22:4); 1-Docosapentenoylglycerophosphocholine (Delta 7, 10, 13, 16, 19), Sn1-Lpc (22:5)-W3; 1-Docosapentenoylglycerophosphocholine (Delta 4, 7, 10, 13, 16), Sn1-Lpc (22:5)-W6; 1-Docosahexenoylglycerophosphocholine (Delta 4, 7, 10, 13, 16, 19), Sn1-Lpc (22:6); 1-Lignocericylglycerophosphocholine (24:0), Lysopc A C24; Lysopc A C26:1 (Delta 5); Lysopc A C28:0; Lysopc A C28:1 (Delta 5); 1-Oleoylglycerophosphocholine (Delta 9); 1-Palmitoylglycerophosphocholine; 1-Palmitoleoylglycerophosphocholine (Delta 9); 1-Stearoylglycerophosphocholine; L-hydroxylysine; 1-Didecanoylglycerophosphoethanolamine (C12:0 Pe); 1-Tridecanoylglycerophosphoethanolamine (C13:0 Pe); 1-Myristoylglycerophosphoethanolamine (C14:0 Pe); 1-Pentadecanoylglycerophosphoethanolamine (C15:0 Pe); 1-Hexadecenoylglycerophosphoethanolamine (C16:1 Pe, Delta 9); 1-Heptadecanoylglycerophosphoethanolamine (C17:0 Pe); 1-Eicosatrienoylglycerophosphoethanolamine (Delta 11, 14, 17), Lpe (20:3); 1-Docosatetraenoyglycerophosphoethanolamine (22:4, Delta 7, 10, 13, 16); 1-Docosahexenoylglyceroethanolamine (Delta 4, 7, 10, 13, 16, 19), Lpe (22:6); 2-Linoleoylglycerophosphoethanolamine; 1-Arachidonoyl-Sn-Glycero-3-Phosphoethanolamine; 1-Dihomo-Linolenoylglycerophosphoethanolamine (20:3, Delta 8, 11, 14); 1-Linoleoylglycerophosphoethanolamine (Delta 9,12); Pentadecanoyl Thanolamide (C15:0); 1-Oleoylglycerophosphoethanolamine (Delta 9); 1-Palmitoylglycerophosphoethanolamine; 1-Stearoylglycerophosphoethanolamine; Palmitoylethanolamide; saccharopine; Sebacicacid; Sm (D18:0/24:1), Sphingomyelin; Sm (D18:1/14:0), Sphingomyelin; Sm (D18:1/15:0), Sphingomyelin; Sm (D18:1/16:0), Sphingomyelin; Sm (D18:1/16:1), Sphingomyelin; Sm (D18:1/17:0), Sphingomyelin; Sm (D18:1/18:0), Sphingomyelin; Sm (D18:1/18:1), Sphingomyelin; Sm (D18:1/20:0), Sphingomyelin; Sm (D18:1/20:1), Sphingomyelin; Sm (D18:1/21:0), Sphingomyelin; Sm (D18:1/22:0), Sphingomyelin; Sm (D18:1/22:1), Sphingomyelin; Sm (D18:1/23:0), Sphingomyelin; Sm (D18:0/24:0), Sphingomyelin; Sm (D18:0/25:0), Sphingomyelin; Stearoyl Ethanolamide; Suberic Acid; Cia-5,8, Tetradecadienoic Acid.
Boundary reactions, extracellular, both ways: C14:0-Ethanolamide, Tetradecanoyl Ethanolamide; threonate; N6,N6,N6-trimethyl-L-lysine; Tridecanoyl Thanolamide (C13:0); tetradecenoylcarnitine(5); thromboxane B2; urocanate; 10-HETE; 1-Vaccenoyl-Cholesterol, Cholesterol-Ester (18:1, Delta 11); 1-Linoleoyl-Cholesterol, Cholesterol-Ester (18:2, Delta 9, 12); 1-Gamma-Linolenoyl-Cholesterol, Cholesterol-Ester (18:3, Delta 6, 9, 12); Cholesteryl Arachidonate, Cholesterol-Ester (20:4, Delta 5,8,11,14); 1-Timnodnoyl-Cholesterol, Cholesterol-Ester (20:5, Delta 5,8,11,14,17); Cholesteryl Docosahexanoate, Cholesterol-Ester (22:6, Delta 4,7,10,13,16,19); Acetyl Isoleucine (Chemspider Id: 9964364); N-Acetylleucine; Acetylhomoserine; Phenylacetylglycine_phacgly; 3-(3-Hydroxy-Phenyl)Propionate; 3-methoxytyramine; 5-aminolevulinate; D-Arabitol; N-acetyl-L-glutamate; allantoin; cis-gondoic acid; (8Z,11Z,14Z)-Eicosatrienoic Acid; lauric acid; Glycerol 2-Phosphate; glycolate; L-cysteate; OAA; phenylacetate; Phenyllactate; 3-phosphoserine; (9E)-tetradecenoic acid; 3-Hydroxycinnamic Acid; 3-Hydroxyphenylpropionic Acid (3-Hppa); hippurate; benzoate; P-Cresol; P-Cresol Sulfate; Indoxyl Sulfate; normetanephrine; 16alpha-hydroxyestrone; retinal; maltotetraose; L-Prolinylglycine; dihydrobiopterin; tetrahydrobiopterin; Alanyl-Arginyl-Cysteine; Alanyl-Arginyl-Glycine; Alanyl-Asparaginyl-Leucine; Alanyl-Glycyl-Lysine; Alanyl-Histidyl-Alanine; Alanyl-Lysine-Threonine; Arginyl-Alanyl-Alanine; Arginyl-Alanine-Phenylalanine; Arginyl-Alanyl-Threonine; Arginyl-Arginine; Arginyl-Arginyl-Lysine; Arginyl-Arginyl-Metheonine; Arginyl-Cystinyl-Glycine; Arginyl-Cystinyl-Serine; Arginyl-Glutamyl-Glutamate; Arginyl-Glutamyl-Proline; Arginyl-Glycyl-Glycine; Arginyl-Histidyl-Threonine; Arginyl-Leucyl-Phenylalanine; Arginyl-Lysyl-Aspartate; Arginyl-Phenylalanine-Arginine; Arginyl-Prolyl-Methionine; Arginyl-Prolyl-Threonine; Arginyl-Seryl-Serine; Argtyrval; Arginyl-Valyl-Cysteine; Arginyl-Valyl-Tryptophan; Asparaginyl-Asparaginyl-Arginine; Asparaginyl-Cysteinyl-Cysteine; Asparaginyl-Methionyl-Proline; Asparaginyl-Phenylalanyl-Aspartate; Asparaginyl-Phenylalanyl-Cysteine; Asparaginyl-Tyrosyl-Glycine; Asparaginyl-Tyrosyl-Phenylalanine; Asparaginyl-Tyrosyl-Threonine; Asparaginyl-Alanyl-Arginine; Aspartyl-Asparaginyl-Glutamate; Aspartyl-Glutamate; Aspartyl-Glutamyl-Proline; Aspartyl-Glutamyl-Tryptophan; Aspartyl-Histidyl-Cysteine; Aspartyl-Histidyl-Proline; Aspartyl-Lysyl-Glutamate; Aspartyl-Lysyl-Histidine; Aspartyl-Methionyl-Aspartate; Aspartyl-Prolyl-Lysine; Aspartyl-Valyl-Asparagine; Cystyl-Asparaginyl-Methionine; Cystyl-Aspartyl-Phenylalanine; Cystyl-Cysteine; Cystyl-Glutaminyl-Methionine; Cystyl-Glutamyl-Histidine; Cystyl-Glutamyl-Tryptophan; Cystyl-Leucyl-Threonine; Cystyl-Seryl-Methionine; Cystyl-Tyrosyl-Asparagine; Glutaminyl-Asparaginyl-Glutamine; Glutaminyl-Histidyl-Histidine; Glutaminyl-Histidyl-Lysine; Glutaminyl-Lysyl-Lysine; Glutaminyl-Lysyl-Tryptophan; Glutaminyl-Prolyl-Glutamate; Glutaminyl-Tryptophanyl-Glutamate; Glutaminyl-Tyrosyl-Leucine; Glutaminyl-Arginyl-Leucine; Glutaminyl-Asparaginyl-Leucine; Glutamyl-Glutamate; Glutamyl-Isoleucyl-Lysine; Glutamyl-Leucine; Glutamyl-Methionine; Glutamyl-Methioninyl-Histidine; Glutamyl-Threonine; Glutamyl-Threonyl-Lysine; Glutamyl-Tryptophanyl-Alanine; Glycyl-Histidyl-Asparagine; Glycyl-Histidyl-Lysine; Glycyl-Lysyl-Cysteine; Glycyl-Lysyl-Phenylalanine; Glycyl-Tyrosyl-Lysine; Glycyl-Valyl-Histidine; Histidyl-Arginyl-Cysteine; Histidyl-Arginyl-Serine; Histidyl-Aspartate; Histidyl-Cystyl-Cysteine; Histidyl-Glutaminyl-Alanine; Histidyl-Glutamate; Histidyl-Glutamyl-Glutamine; Histidyl-Lysyl-Lysine; Histidyl-Histidyl-Lysine; Histidyl-Lysyl-Alanine; Histidyl-Lysyl-Glutamate; Histidyl-Lysyl-Isoleucine; Histidyl-Lysyl-Threonine; Histidyl-Lysyl-Valine; Histidyl-Methionine; Histidyl-Methionyl-Glutamine; Histidyl-Phenylalanyl-Arginine; Histidyl-Prolyl-Lysine; Histidyl-Tryptophanyl-Histidine; Isoleucyl-Arginyl-Isoleucine; Isoleucyl-Asparaginyl-Histidine.

Subsystem: Exchange/demand reactions